EMBL GEMs Domibacillus antri XD80: genome-scale metabolic model of Domibacillus antri XD80
Built automatically with CarveMe from the RefSeq genome (Machado et al. 2018, PMID 30192979).

The model has 1328 reactions, 970 metabolites and 707 genes. Metabolites by compartment: cytosol 685, extracellular space 155, periplasm 130.
The model file names no subsystems; reactions are grouped by the subsystem or pathway that their identifiers have in BiGG, VMH, KEGG or MetaCyc, so a group may be only a fragment of its pathway.

Subsystems (reactions, genes):
- Exchange and demand reactions: 156, 0
- Cofactor and Prosthetic Group Biosynthesis: 95, 89
- Nucleotide Salvage Pathway: 79, 42
- Transport, Inner Membrane: 74, 25
- Alternate Carbon Metabolism: 71, 68
- Cell Envelope Biosynthesis: 69, 32
- Transport: 62, 63
- Transport, Outer Membrane Porin: 58, 2
- Glycerophospholipid metabolism: 43, 9
- Transport, extracellular: 38, 26
- Membrane Lipid Metabolism: 38, 15
- Arginine and proline metabolism: 27, 28
- Amino acids and related molecules: 25, 22
- Murein Recycling: 24, 6
- Methionine Metabolism: 23, 11
- Inorganic Ion Transport and Metabolism: 23, 6
- Glycolysis / Gluconeogenesis: 20, 27
- Reactions with no subsystem: 19, 18
- Tyrosine, Tryptophan, and Phenylalanine Metabolism: 19, 20
- Purine and Pyrimidine Biosynthesis: 18, 20
- Transport, Outer Membrane: 17, 2
- Valine, leucine, and isoleucine metabolism: 17, 19
- Cysteine Metabolism: 14, 18
- Carbohydrates and related molecules: 13, 15
- Threonine and Lysine Metabolism: 13, 14
- Murein Biosynthesis: 12, 5
- Citric Acid Cycle: 11, 18
- Pentose phosphate pathway: 10, 11
- Oxidative Phosphorylation: 10, 15
- Nitrogen metabolism: 8, 4
- Folate Metabolism: 8, 8
- Glycine and Serine Metabolism: 8, 7
- Lipids: 7, 12
- Pyruvate metabolism: 7, 10
- Histidine metabolism: 7, 7
- Aromatic Compound degradation: 7, 3
- Valine, leucine and isoleucine degradation: 7, 9
- Anaplerotic Reactions: 7, 8
- Nucleotides and nucleic acids: 7, 5
- PHAs Metabolism: 6, 1
- Alanine and Aspartate Metabolism: 6, 8
- Aromatic Compounds Degradation, B Ketoadipate pathway: 5, 2
- Coenzymes and prosthetic groups: 5, 4
- Putative Transporters: 5, 3
- Pyrimidine metabolism: 5, 3
- Phosphate and sulfur: 5, 2
- Methylglyoxal Metabolism: 4, 8
- Glutamate metabolism: 4, 5
- NAD Metabolism: 4, 3
- Lipopolysaccharide Biosynthesis / Recycling: 4, 0
- Fatty Acid Degradation: 3, 7
- Nucleotide Metabolism: 3, 3
- Amino Acid Metabolism: 3, 3
- Sulfur metabolism: 3, 2
- Other Amino Acid Metabolism: 3, 3
- Fatty Acid Metabolism: 3, 1
- Fatty acid activation: 3, 3
- Fructose and mannose metabolism: 3, 4
- Membrane bioenergetics: 3, 3
- Glyoxylate and dicarboxylate metabolism: 3, 5
- Glyoxylate Metabolism: 3, 2
- Fatty acid synthesis: 3, 6
- TCA cycle: 3, 4
- Glycolysis: 2, 1
- Vitamins and Cofactor Biosynthesis: 2, 2
- Propanoate metabolism: 2, 2
- Glycerolipid metabolism: 2, 5
- Purine metabolism: 2, 2
- Glycine, serine and threonine metabolism: 2, 3
- Folate biosynthesis: 2, 2
- Riboflavin metabolism: 2, 3
- Biomass and maintenance functions: 2, 3
- Gluconeogenesis: 2, 1
- Respiration: 2, 2
- Ubiquinone and other terpenoid-quinone biosynthesis: 1, 1
- Benzoate degradation: 1, 1
- Urea cycle and metabolism of amino groups: 1, 1
- Carbohydrate Metabolism: 1, 0
- Vitamins & Cofactor Biosynthesis: 1, 1
- Alternate Carbon, Butanediol Metabolism: 1, 3
- Transport of unknown mechanism: 1, 0
- Purine metabolism (De novo): 1, 2
- Stickland Reaction: 1, 1
- Redox Metabolism: 1, 2
- Alternate Carbon and Nitrogen source, Amines and Polyamines Metabolism: 1, 1
- Other function: 1, 1
- Respiratory chain: 1, 0
- Galactose metabolism: 1, 0
- One carbon pool by folate: 1, 1
- Butanoate metabolism: 1, 1
- Tyrosine metabolism: 1, 1
- Central Metabolism: 1, 1
- Fatty acid elongation: 1, 6
- Channel-type facilitator: 1, 6
- Starch and sucrose metabolism: 1, 1
- Photosynthesis: 1, 2
- Inositol phosphate metabolism: 1, 0
- 1 2 Propanediol Catabolism: 1, 1
- Inositol Metabolism: 1, 1
- Wood Ljungadhl Pathway: 1, 0
- Nicotinate and nicotinamide metabolism: 1, 1
- Photorespiration/Glyoxylate Degredation: 1, 1
- Aromatic Acid Breakdown: 1, 1
- Starch metabolism: 1, 1
- Vitamin B6 metabolism: 1, 0
- Raffinose Metabolism: 1, 2
- Nucleotides: 1, 1
- Secondary transporters: 1, 0
- Glycogen and sucrose metabolism: 1, 0
- Alanine, aspartate and glutamate metabolism: 1, 0
- Oxidoreduction of electron transfer metabolites: 1, 1
- SUCC transport: 1, 1
- Cofactor and Prosthetic Group Metabolism: 1, 4
- Thiamine metabolism: 1, 1
- Tryptophan metabolism: 1, 1
- Aminosugar metabolism: 1, 1
- UREA CYCLE: 1, 7

Biomass reaction Biomass reaction: 0.000215957 10-Formyltetrahydrofolate + 0.497466 L-Alanine + 0.000215957 S-Adenosyl-L-methionine + 0.286451 L-Arginine + 0.233442 L-Asparagine + 0.233442 L-Aspartate + 52.4155 ATP + 0.00504062 Calcium + 0.00504062 Chloride + 0.000557809 Coenzyme A + 9.68419e-05 Co2+ + 0.129292 CTP + 0.000686609 Cu2+ + 0.0886878 L-Cysteine + 0.0253397 DATP + 0.0261638 DCTP + 0.0261638 DGTP + 0.0253397 DTTP + 0.000215957 Flavin adenine dinucleotide oxidized + 0.00650293 Fe2+ + 0.00756142 Fe3+ + 0.254849 L-Glutamine + 0.254849 L-Glutamate + 0.59329 Glycine + 0.208303 GTP + 47.0666 H2O + 0.0917461 L-Histidine + 0.281354 L-Isoleucine + 0.189029 Potassium + 0.436303 L-Leucine + 0.332324 L-Lysine + 0.148832 L-Methionine + 0.00840103 Magnesium + 0.000215957 5,10-Methylenetetrahydrofolate + 0.000669178 Mn2+ + 9.68419e-05 Menaquinol 8 + 0.00177318 Nicotinamide adenine dinucleotide + 0.000432883 Nicotinamide adenine dinucleotide phosphate + 0.179414 L-Phenylalanine + 0.214074 L-Proline + 0.000215957 Pyridoxal 5'-phosphate + 0.000215957 Riboflavin + 0.208977 L-Serine + 0.004201 Sulfate + 0.000215957 5,6,7,8-Tetrahydrofolate + 0.000215957 Thiamine diphosphate + 0.245675 L-Threonine + 0.0550478 L-Tryptophan + 0.133541 L-Tyrosine + 0.0968419 Undecaprenyl-diphospho-N-acetylmuramoyl-(N-acetylglucosamine)-L-ala-D-glu-meso-2,6-diaminopimeloyl-D-ala-D-ala + 0.139553 UTP + 0.409798 L-Valine + 0.000330231 Zinc => 52.2462 ADP + 52.2462 H+ + 52.242 Phosphate + 0.749462 Diphosphate